Pyrimidine salvage in Sphaerobacter thermophilus DSM 20745

Genome GCF_000024985.1 (Other_Bacteria); 4 of 11 orthologous groups present.

- SsnA, Cytosine deaminase (COG0402; EC 3.5.4.1): STHE_RS01295 (WP_012870749.1, 478 aa)
- Upp, Uracil phosphoribosyltransferase (COG0035; EC 2.4.2.9): STHE_RS12770 (WP_012873006.1, 233 aa)
- NrdA, Ribonucleotide reductase alpha subunit (COG0209; EC 1.17.4.1): STHE_RS11855 (WP_012872824.1, 1139 aa)
- URH1, Pyrimidine-specific ribonucleoside hydrolase (COG1957; EC 3.2.2.8): STHE_RS02490 (WP_012870993.1, 311 aa)
Not found in this genome: Cdd (COG0295), PyrR (COG2065), Udk (COG0572), DeoA (COG0213), NrdB (COG0208), Tdk (COG1435), Udp (COG2820)
